# Mannose type O-glycan biosynthesis - Arthrobacter oryzae
KEGG pathway aod00515
Organism: Arthrobacter oryzae (Prokaryotes > Bacteria > Actinomycetota > Arthrobacter)
Derived from the reference map by orthology, which does not show that the pathway is active here.
Class: Metabolism > Glycan biosynthesis and metabolism

Reactions
- Dolichyl phosphate D-mannose + [Protein]-L-serine => (Man)1 (Ser/Thr)1. Dolichyl phosphate D-mannose + [Protein]-L-serine <=> Dolichyl phosphate + G13027 (R07620, EC 2.4.1.109). Catalysed by dolichyl-phosphate-mannose-protein mannosyltransferase: Q8Z05_13880.
